IL5
Organism: Canis lupus familiaris
Protein name: Interleukin-5

Receptors in cell-cell communication lists:
1. CSF2RB: listed by ConnectomeDB2025; inferred from the human pair; PMID 11748263
2. IL5RA: listed by ConnectomeDB2025; inferred from the human pair; PMID 10880230, 1732409, 7721873